Organism: Acinetobacter genomosp. 33YU. Proteins placed by automatic annotation (unreviewed entries).

Sub-pathway: L-tryptophan from chorismate
Step 1 of 5: anthranilate synthase (EC 4.1.3.27). Genes: trpE (AC058_15520, A0A1V2USC5)
  chorismate + L-glutamine = anthranilate + pyruvate + L-glutamate + H(+) [RHEA:21732]
Step 2 of 5: anthranilate phosphoribosyltransferase (EC 2.4.2.18). Genes: trpD (AC058_12145, A0A1V2UUH8)
  N-(5-phospho-beta-D-ribosyl)anthranilate + diphosphate = 5-phospho-alpha-D-ribose 1-diphosphate + anthranilate [RHEA:11768]
Step 3 of 5: phosphoribosylanthranilate isomerase (EC 5.3.1.24). Genes: trpF (AC058_04870, A0A1V2V141)
  N-(5-phospho-beta-D-ribosyl)anthranilate = 1-(2-carboxyphenylamino)-1-deoxy-D-ribulose 5-phosphate [RHEA:21540]
Step 4 of 5: indole-3-glycerol-phosphate synthase (EC 4.1.1.48). Genes: trpC (AC058_12150, A0A1V2V7S6)
  1-(2-carboxyphenylamino)-1-deoxy-D-ribulose 5-phosphate + H(+) = (1S,2R)-1-C-(indol-3-yl)glycerol 3-phosphate + CO2 + H2O [RHEA:23476]
Step 5 of 5: tryptophan synthase (EC 4.2.1.20). Genes: trpA (AC058_04835, A0A1V2V0K9), trpB (AC058_04865, A0A1V2V152), trpB (AC058_03420, A0A1V2V3A7)
  (1S,2R)-1-C-(indol-3-yl)glycerol 3-phosphate + L-serine = D-glyceraldehyde 3-phosphate + L-tryptophan + H2O [RHEA:10532]

Pathway: L-tryptophan biosynthesis (amino-acid biosynthesis) in Acinetobacter genomosp. 33YU.
